Pathway: One carbon pool by folate - Streptomyces profundus
KEGG pathway sprf00670
Organism: Streptomyces profundus (Prokaryotes > Bacteria > Actinomycetota > Streptomyces)
Derived from the reference map by orthology, which does not show that the pathway is active here.
Class: Metabolism > Metabolism of cofactors and vitamins

Methionine degradation (module M00035, complete in this genome)
1) L-Methionine => S-Adenosyl-L-methionine. Orthophosphate + Diphosphate + S-Adenosyl-L-methionine <=> ATP + L-Methionine + H2O (R00177, EC 2.5.1.6). Catalysed by S-adenosylmethionine synthetase: metK (K4G22_01370).
2) S-Adenosyl-L-methionine => S-Adenosyl-L-homocysteine. S-Adenosyl-L-methionine + DNA cytosine <=> S-Adenosyl-L-homocysteine + 5-Methylcytosine in DNA (R04858, EC 2.1.1.37). Catalysed by DNA (cytosine-5)-methyltransferase 1: K4G22_11630, K4G22_14710, K4G22_15835, K4G22_15840.
3) S-Adenosyl-L-homocysteine => L-Homocysteine. S-Adenosyl-L-homocysteine + H2O <=> Adenosine + L-Homocysteine (R00192, EC 3.13.2.1). Catalysed by adenosylhomocysteinase: K4G22_02910, ahcY (K4G22_18955).
4) L-Serine + L-Homocysteine => L-Cystathionine. L-Serine + L-Homocysteine <=> L-Cystathionine + H2O (R01290, EC 4.2.1.22). Catalysed by cystathionine beta-synthase: K4G22_18670.

C1-unit interconversion, prokaryotes (module M00140, partly present)
1) Tetrahydrofolate <=> 5,10-Methylenetetrahydrofolate. 5,10-Methylenetetrahydrofolate + Glycine + H2O <=> Tetrahydrofolate + L-Serine (R00945, EC 2.1.2.1). Catalysed by glycine hydroxymethyltransferase: K4G22_28405.
2) 5,10-Methylenetetrahydrofolate <=> 5,10-Methenyltetrahydrofolate. 5,10-Methylenetetrahydrofolate + NADP+ <=> 5,10-Methenyltetrahydrofolate + NADPH (R01220, EC 1.5.1.5). Catalysed by methylenetetrahydrofolate dehydrogenase (NADP+) / methenyltetrahydrofolate cyclohydrolase: K4G22_10270, K4G22_10930.
3) 5,10-Methenyltetrahydrofolate <=> 10-Formyltetrahydrofolate. 5,10-Methenyltetrahydrofolate + H2O <=> 10-Formyltetrahydrofolate + H+ (R01655, EC 3.5.4.9). Catalysed by methylenetetrahydrofolate dehydrogenase (NADP+) / methenyltetrahydrofolate cyclohydrolase: K4G22_10270, K4G22_10930.
4) 10-Formyltetrahydrofolate <=> Tetrahydrofolate. Reaction R00943. No gene is listed for this step.

Further reactions
L-Cystathionine => L-Cysteine. L-Cystathionine + H2O <=> L-Cysteine + Ammonia + 2-Oxobutanoate (R01001, EC 4.4.1.1). Catalysed by cystathionine gamma-lyase: K4G22_15085.
Betaine aldehyde => Betaine. Betaine aldehyde + NAD+ + H2O <=> Betaine + NADH + 2 H+ (R02565, EC 1.2.1.8). Catalysed by betaine-aldehyde dehydrogenase: K4G22_06680, K4G22_24105.
Betaine aldehyde => Betaine. Betaine aldehyde + NADP+ + H2O <=> Betaine + NADPH + 2 H+ (R02566, EC 1.2.1.8). Catalysed by betaine-aldehyde dehydrogenase: K4G22_06680, K4G22_24105.
Tetrahydrofolate + N,N-Dimethylglycine => 5,10-Methylenetetrahydrofolate + Sarcosine. N,N-Dimethylglycine + Tetrahydrofolate + Oxygen <=> Sarcosine + 5,10-Methylenetetrahydrofolate + Hydrogen peroxide (R01564, EC 1.5.3.10). Catalysed by dimethylglycine oxidase: K4G22_08390.
5-Methyltetrahydrofolate <=> Tetrahydrofolate. 5-Methyltetrahydrofolate + L-Homocysteine <=> Tetrahydrofolate + L-Methionine (R00946, EC 2.1.1.13). Catalysed by 5-methyltetrahydrofolate--homocysteine methyltransferase: metH (K4G22_02170).
Tetrahydrofolate <=> 5,10-Methylenetetrahydrofolate. [Protein]-S8-aminomethyldihydrolipoyllysine + Tetrahydrofolate <=> Dihydrolipoylprotein + 5,10-Methylenetetrahydrofolate + Ammonia (R04125, EC 2.1.2.10). Catalysed by glycine cleavage system T protein (aminomethyltransferase): gcvT (K4G22_23485).
5,10-Methylenetetrahydrofolate <=> Dihydrofolate. dUMP + 5,10-Methylenetetrahydrofolate <=> Dihydrofolate + dTMP (R02101, EC 2.1.1.45). Catalysed by thymidylate synthase: K4G22_15385.
5,10-Methylenetetrahydrofolate <=> Tetrahydrofolate. 5,10-Methylenetetrahydrofolate + dUMP + NADPH + H+ <=> Tetrahydrofolate + dTMP + NADP+ (R06613, EC 2.1.1.148). Catalysed by thymidylate synthase (FAD): thyX (K4G22_24370).
5,10-Methylenetetrahydrofolate => 5-Methyltetrahydrofolate. 5-Methyltetrahydrofolate + NAD+ <=> 5,10-Methylenetetrahydrofolate + NADH + H+ (R07168, EC 1.5.1.54). Catalysed by methylenetetrahydrofolate reductase (NADH): metF (K4G22_05285).
5,10-Methenyltetrahydrofolate => Folinic acid. Folinic acid <=> 5,10-Methenyltetrahydrofolate + H2O (R02300, EC 2.1.2.10). Catalysed by glycine cleavage system T protein (aminomethyltransferase): gcvT.
Folinic acid => 5,10-Methenyltetrahydrofolate. ATP + Folinic acid + H+ <=> ADP + Orthophosphate + 5,10-Methenyltetrahydrofolate (R02301, EC 6.3.3.2). Catalysed by 5-formyltetrahydrofolate cyclo-ligase: K4G22_17760, K4G22_29355.
5,10-Methenyltetrahydrofolate => Tetrahydrofolate. 5'-Phosphoribosylglycinamide + 5,10-Methenyltetrahydrofolate + H2O <=> 5'-Phosphoribosyl-N-formylglycinamide + Tetrahydrofolate (R04326, EC 2.1.2.2). Catalysed by phosphoribosylglycinamide formyltransferase 1: purN (K4G22_10285).
10-Formyltetrahydrofolate => Tetrahydrofolate. 10-Formyltetrahydrofolate + H2O <=> Formate + Tetrahydrofolate (R00944, EC 3.5.1.10). Catalysed by formyltetrahydrofolate deformylase: purU (K4G22_17540).
10-Formyltetrahydrofolate <=> Tetrahydrofolate. 10-Formyltetrahydrofolate + 5'-Phosphoribosylglycinamide <=> Tetrahydrofolate + 5'-Phosphoribosyl-N-formylglycinamide (R04325, EC 2.1.2.2). Catalysed by phosphoribosylglycinamide formyltransferase 1: purN.
10-Formyltetrahydrofolate <=> Tetrahydrofolate. 10-Formyltetrahydrofolate + 1-(5'-Phosphoribosyl)-5-amino-4-imidazolecarboxamide <=> Tetrahydrofolate + 1-(5'-Phosphoribosyl)-5-formamido-4-imidazolecarboxamide (R04560, EC 2.1.2.3). Catalysed by phosphoribosylaminoimidazolecarboxamide formyltransferase / IMP cyclohydrolase: purH (K4G22_10280).
L-Homocysteine => L-Methionine. S-Methyl-L-methionine + L-Homocysteine <=> 2 L-Methionine (R11063, EC 2.1.1.10). Catalysed by homocysteine S-methyltransferase: mmuM (K4G22_24900).

Other genes on the map
gcvP (K4G22_00615): (GenBank) aminomethyl-transferring glycine dehydrogenase [K00281; EC 1.4.4.2]
lpdA (K4G22_05575): (GenBank) dihydrolipoyl dehydrogenase [K00382; EC 1.8.1.4]
lpdA (K4G22_16400): (GenBank) dihydrolipoyl dehydrogenase [K00382; EC 1.8.1.4]
gcvH (K4G22_23480): (GenBank) glycine cleavage system protein GcvH [K02437]

Modules complete in this genome
Methionine degradation (M00035)
Cysteine biosynthesis, homocysteine + serine => cysteine (M00338)
Glycine cleavage system (M00621)
